Limonene and pinene degradation - Cellulosilyticum sp. WCF-2
KEGG pathway cew00903
Organism: Cellulosilyticum sp. WCF-2 (Prokaryotes > Bacteria > Clostridia > Cellulosilyticum)
Projected from a reference pathway through KEGG orthologs, so not all of it need apply to this organism.
Class: Metabolism > Metabolism of terpenoids and polyketides

## Reactions
* (3S,6R)-6-Isopropenyl-3-methyl-2-oxo-oxepanone => (5R)-6-Hydroxy-5-isopropenyl-2-methylhexanoate. (3S,6R)-6-Isopropenyl-3-methyl-2-oxo-oxepanone + H2O <=> (5R)-6-Hydroxy-5-isopropenyl-2-methylhexanoate (R06391, EC 3.1.1.83). Catalysed by epsilon-lactone hydrolase: EKH84_07065.
* (4R,7R)-4-Isopropenyl-7-methyl-2-oxo-oxepanone => (3R)-6-Hydroxy-3-isopropenyl-heptanoate. (4R,7R)-4-Isopropenyl-7-methyl-2-oxo-oxepanone + H2O <=> (3R)-6-Hydroxy-3-isopropenyl-heptanoate (R06390, EC 3.1.1.83). Catalysed by epsilon-lactone hydrolase: EKH84_07065.
* Perillyl aldehyde => Perillic acid. Perillyl aldehyde + H2O + NAD+ <=> Perillic acid + NADH + H+ (R06366, EC 1.2.1.3). Catalysed by aldehyde dehydrogenase (NAD+): EKH84_13050.
* (3S,6S)-6-Isopropenyl-3-methyl-2-oxo-oxepanone => (5S)-6-Hydroxy-5-isopropenyl-2-methylhexanoate. (3S,6S)-6-Isopropenyl-3-methyl-2-oxo-oxepanone + H2O <=> (5S)-6-Hydroxy-5-isopropenyl-2-methylhexanoate (R06393, EC 3.1.1.83). Catalysed by epsilon-lactone hydrolase: EKH84_07065.
* (4S,7R)-4-Isopropenyl-7-methyl-2-oxo-oxepanone => (3S)-6-Hydroxy-3-isopropenyl-heptanoate. (4S,7R)-4-Isopropenyl-7-methyl-2-oxo-oxepanone + H2O <=> (3S)-6-Hydroxy-3-isopropenyl-heptanoate (R06392, EC 3.1.1.83). Catalysed by epsilon-lactone hydrolase: EKH84_07065.
